One subsystem of Gut microbiome atlas model msp_1055, a genome-scale metabolic model of unclassified Roseburia (metagenomic species pangenome msp_1055): 3 reactions.
The model file names no subsystems; reactions are grouped by the subsystem or pathway that their identifiers have in BiGG, VMH, KEGG or MetaCyc, so a group may be only a fragment of its pathway.

1. (S)-3-Hydroxybutanoyl-CoA:NADP+ oxidoreductase, EC 1.1.1.157
   NADPH + H+ + Acetoacetyl-CoA => NADP + (S)-3-Hydroxybutyryl-CoA  (cytosol)

2. 4-Carboxymuconolactone carboxy-lyase, EC 4.1.1.44
   H+ + 4-Carboxymuconolactone <=> CO2 + 3-oxoadipate-enol-lactone  (cytosol)

3. 4-Carboxymethylbut-3-en-4-olide enol-lactonohydrolase, EC 3.1.1.24
   H2O + 3-oxoadipate-enol-lactone => H+ + 3-Oxoadipate  (cytosol)

Subsystem: Benzoate degradation